N-acetylneuraminate metabolism in Sphingomonas panacis

Class: Amino-sugar metabolism. Proteins placed by automatic annotation (unreviewed entries).

Member: N-acylneuraminate cytidylyltransferase (EC 2.7.7.43). Genes: AWL63_07245 (A0A1B3Z8Q3)
  an N-acylneuraminate + CTP = a CMP-N-acyl-beta-neuraminate + diphosphate [RHEA:11344]
